# Vitamin B6 metabolism - Maridesulfovibrio hydrothermalis
KEGG pathway dhy00750
Organism: Maridesulfovibrio hydrothermalis (Prokaryotes > Bacteria > Thermodesulfobacteriota > Maridesulfovibrio)
Projected from a reference pathway through KEGG orthologs, so not all of it need apply to this organism.
Only part of this genome's gene assignments is listed here.
Class: Metabolism > Metabolism of cofactors and vitamins

Reactions:
- O-Phospho-4-hydroxy-L-threonine => 2-Amino-3-oxo-4-phosphonooxybutyrate. O-Phospho-4-hydroxy-L-threonine + NAD+ <=> 2-Amino-3-oxo-4-phosphonooxybutyrate + NADH + H+ (R05681, EC 1.1.1.262). Catalysed by 4-hydroxythreonine-4-phosphate dehydrogenase: pdxA (DESAM_21651).
- 2-Amino-3-oxo-4-phosphonooxybutyrate => 3-Amino-2-oxopropyl phosphate. 2-Amino-3-oxo-4-phosphonooxybutyrate <=> 3-Amino-2-oxopropyl phosphate + CO2 (R07406, EC 1.1.1.262). Catalysed by 4-hydroxythreonine-4-phosphate dehydrogenase: pdxA.
- 3-Amino-2-oxopropyl phosphate => Pyridoxine phosphate. 3-Amino-2-oxopropyl phosphate + 1-Deoxy-D-xylulose 5-phosphate <=> Pyridoxine phosphate + Orthophosphate + 2 H2O (R05838, EC 2.6.99.2). Catalysed by pyridoxine 5-phosphate synthase: pdxJ (DESAM_22264).
- O-Phospho-4-hydroxy-L-threonine => 4-Hydroxy-L-threonine. O-Phospho-4-hydroxy-L-threonine + H2O <=> 4-Hydroxy-L-threonine + Orthophosphate (R05086, EC 4.2.3.1). Catalysed by threonine synthase: DESAM_22220.
